# Valine, leucine and isoleucine degradation - Arthrobacter zhangbolii
KEGG pathway azh00280
Organism: Arthrobacter zhangbolii (Prokaryotes > Bacteria > Actinomycetota > Arthrobacter)
The steps and any description are KEGG's general ones. This genome's genes are matched to them by orthology.
Only part of this genome's gene assignments is listed here.
Class: Metabolism > Amino acid metabolism

## Reactions
L-Leucine <=> 4-Methyl-2-oxopentanoate. L-Leucine + 2-Oxoglutarate <=> 4-Methyl-2-oxopentanoate + L-Glutamate (R01090, EC 2.6.1.42). Catalysed by branched-chain amino acid aminotransferase: MUK71_10695.
4-Methyl-2-oxopentanoate + Thiamin diphosphate => 3-Methyl-1-hydroxybutyl-ThPP. 4-Methyl-2-oxopentanoate + Thiamin diphosphate <=> 3-Methyl-1-hydroxybutyl-ThPP + CO2 (R07601, EC 1.2.4.4). Catalysed by 2-oxoisovalerate dehydrogenase E1 component subunit beta: MUK71_05800.
3-Methyl-1-hydroxybutyl-ThPP + Enzyme N6-(lipoyl)lysine <=> [Dihydrolipoyllysine-residue (2-methylpropanoyl)transferase] S-(3-methylbutanoyl)dihydrolipoyllysine + Thiamin diphosphate (R07602, EC 1.2.4.4). Catalysed by 2-oxoisovalerate dehydrogenase E1 component subunit beta: MUK71_05800.
[Dihydrolipoyllysine-residue (2-methylpropanoyl)transferase] S-(3-methylbutanoyl)dihydrolipoyllysine => 3-Methylbutanoyl-CoA + Enzyme N6-(dihydrolipoyl)lysine. 3-Methylbutanoyl-CoA + Enzyme N6-(dihydrolipoyl)lysine <=> CoA + [Dihydrolipoyllysine-residue (2-methylpropanoyl)transferase] S-(3-methylbutanoyl)dihydrolipoyllysine (R04097, EC 2.3.1.168). Catalysed by 2-oxoisovalerate dehydrogenase E2 component (dihydrolipoyl transacylase): MUK71_05805, MUK71_13385.
Enzyme N6-(dihydrolipoyl)lysine => Enzyme N6-(lipoyl)lysine. Enzyme N6-(dihydrolipoyl)lysine + NAD+ <=> Enzyme N6-(lipoyl)lysine + NADH + H+ (R07618, EC 1.8.1.4). Catalysed by dihydrolipoyl dehydrogenase: lpdA (MUK71_06920), lpdA (MUK71_08190).
3-Methylcrotonyl-CoA => 3-Methylglutaconyl-CoA. ATP + 3-Methylcrotonyl-CoA + HCO3- <=> ADP + Orthophosphate + 3-Methylglutaconyl-CoA (R04138, EC 6.4.1.4). Catalysed by 3-methylcrotonyl-CoA carboxylase alpha subunit: MUK71_05825.
(S)-3-Hydroxy-3-methylglutaryl-CoA => Acetoacetate. (S)-3-Hydroxy-3-methylglutaryl-CoA <=> Acetyl-CoA + Acetoacetate (R01360, EC 4.1.3.4). Catalysed by hydroxymethylglutaryl-CoA lyase: MUK71_01200.
Propanoyl-CoA => (S)-Methylmalonyl-CoA. ATP + Propanoyl-CoA + HCO3- <=> ADP + Orthophosphate + (S)-Methylmalonyl-CoA (R01859, EC 6.4.1.3). Catalysed by acetyl-CoA/propionyl-CoA/long-chain acyl-CoA carboxylase, biotin carboxylase, biotin carboxyl carrier protein: MUK71_05345.
3-Methyl-2-oxobutanoic acid + Thiamin diphosphate => 2-Methyl-1-hydroxypropyl-ThPP. 3-Methyl-2-oxobutanoic acid + Thiamin diphosphate <=> 2-Methyl-1-hydroxypropyl-ThPP + CO2 (R07599, EC 1.2.4.4). Catalysed by 2-oxoisovalerate dehydrogenase E1 component subunit beta: MUK71_05800.
2-Methyl-1-hydroxypropyl-ThPP + Enzyme N6-(lipoyl)lysine <=> [Dihydrolipoyllysine-residue (2-methylpropanoyl)transferase] S-(2-methylpropanoyl)dihydrolipoyllysine + Thiamin diphosphate (R07600, EC 1.2.4.4). Catalysed by 2-oxoisovalerate dehydrogenase E1 component subunit beta: MUK71_05800.
(S)-3-Methyl-2-oxopentanoic acid + Thiamin diphosphate => 2-Methyl-1-hydroxybutyl-ThPP. (S)-3-Methyl-2-oxopentanoic acid + Thiamin diphosphate <=> 2-Methyl-1-hydroxybutyl-ThPP + CO2 (R07603, EC 1.2.4.4). Catalysed by 2-oxoisovalerate dehydrogenase E1 component subunit beta: MUK71_05800.
Enzyme N6-(lipoyl)lysine + 2-Methyl-1-hydroxybutyl-ThPP => [Dihydrolipoyllysine-residue (2-methylpropanoyl)transferase] S-(2-methylbutanoyl)dihydrolipoyllysine + Thiamin diphosphate. 2-Methyl-1-hydroxybutyl-ThPP + Enzyme N6-(lipoyl)lysine <=> [Dihydrolipoyllysine-residue (2-methylpropanoyl)transferase] S-(2-methylbutanoyl)dihydrolipoyllysine + Thiamin diphosphate (R07604, EC 1.2.4.4). Catalysed by 2-oxoisovalerate dehydrogenase E1 component subunit beta: MUK71_05800.
[Dihydrolipoyllysine-residue (2-methylpropanoyl)transferase] S-(2-methylbutanoyl)dihydrolipoyllysine => (S)-2-Methylbutanoyl-CoA + Enzyme N6-(dihydrolipoyl)lysine. (S)-2-Methylbutanoyl-CoA + Enzyme N6-(dihydrolipoyl)lysine <=> CoA + [Dihydrolipoyllysine-residue (2-methylpropanoyl)transferase] S-(2-methylbutanoyl)dihydrolipoyllysine (R03174, EC 2.3.1.168). Catalysed by 2-oxoisovalerate dehydrogenase E2 component (dihydrolipoyl transacylase): MUK71_05805, MUK71_13385.
2-Methylacetoacetyl-CoA => Propanoyl-CoA + Acetyl-CoA. Propanoyl-CoA + Acetyl-CoA <=> CoA + 2-Methylacetoacetyl-CoA (R00927, EC 2.3.1.16). Catalysed by acetyl-CoA acyltransferase: MUK71_07135.
Acetyl-CoA <=> Acetoacetyl-CoA. 2 Acetyl-CoA <=> CoA + Acetoacetyl-CoA (R00238, EC 2.3.1.16, 2.3.1.9). Catalysed by acetyl-CoA C-acetyltransferase: MUK71_07260, MUK71_08730, MUK71_12835; acetyl-CoA acyltransferase: MUK71_07135.
[Dihydrolipoyllysine-residue (2-methylpropanoyl)transferase] S-(2-methylpropanoyl)dihydrolipoyllysine => 2-Methylpropanoyl-CoA + Enzyme N6-(dihydrolipoyl)lysine. 2-Methylpropanoyl-CoA + Enzyme N6-(dihydrolipoyl)lysine <=> CoA + [Dihydrolipoyllysine-residue (2-methylpropanoyl)transferase] S-(2-methylpropanoyl)dihydrolipoyllysine (R02662, EC 2.3.1.168). Catalysed by 2-oxoisovalerate dehydrogenase E2 component (dihydrolipoyl transacylase): MUK71_05805, MUK71_13385.
(S)-Methylmalonate semialdehyde => Methylmalonate. (S)-Methylmalonate semialdehyde + NAD+ + H2O <=> Methylmalonate + NADH + H+ (R03869, EC 1.2.1.3). Catalysed by aldehyde dehydrogenase (NAD+): MUK71_00340.
Acetoacetate <=> Acetoacetyl-CoA. Succinyl-CoA + Acetoacetate <=> Succinate + Acetoacetyl-CoA (R00410, EC 2.8.3.5). Catalysed by 3-oxoacid CoA-transferase subunit A: MUK71_01455, MUK71_05835; 3-oxoacid CoA-transferase subunit B: MUK71_01460, MUK71_05840.
L-Valine <=> 3-Methyl-2-oxobutanoic acid. L-Valine + 2-Oxoglutarate <=> 3-Methyl-2-oxobutanoic acid + L-Glutamate (R01214, EC 2.6.1.42). Catalysed by branched-chain amino acid aminotransferase: MUK71_10695.
L-Isoleucine <=> (S)-3-Methyl-2-oxopentanoic acid. L-Isoleucine + 2-Oxoglutarate <=> (S)-3-Methyl-2-oxopentanoic acid + L-Glutamate (R02199, EC 2.6.1.42). Catalysed by branched-chain amino acid aminotransferase: MUK71_10695.
L-3-Aminoisobutanoate <=> (S)-Methylmalonate semialdehyde. L-3-Aminoisobutanoate + 2-Oxoglutarate <=> (S)-Methylmalonate semialdehyde + L-Glutamate (R04188, EC 2.6.1.22). Catalysed by 4-aminobutyrate aminotransferase / (S)-3-amino-2-methylpropionate transaminase / 5-aminovalerate transaminase: gabT (MUK71_13270).
